# Protein modification > glycosylation > N-linked glycosylation > complex N-glycan maturation > class-II glucosidase II heterodimer

Organism: Brassica rapa
Source: MapMan bin assignment (PLAZA 5.0)

Protein modification > glycosylation > N-linked glycosylation > complex N-glycan maturation > class-II glucosidase II heterodimer > subunit alpha (2):
BraA06t25994Z, BraA09t36492Z

Protein modification > glycosylation > N-linked glycosylation > complex N-glycan maturation > class-II glucosidase II heterodimer > subunit beta (2):
BraA03t10657Z, BraA10t43467Z

Identifier: 18.1.1.6.2
Parent bin: Protein modification > glycosylation > N-linked glycosylation > complex N-glycan maturation
Child terms with annotated genes: Protein modification > glycosylation > N-linked glycosylation > complex N-glycan maturation > class-II glucosidase II heterodimer > subunit alpha (2); Protein modification > glycosylation > N-linked glycosylation > complex N-glycan maturation > class-II glucosidase II heterodimer > subunit beta (2)
